Methylerythritol phosphate pathway

Organism: Oryza nivara
Source: Plant Reactome R-ONI-1119464; GO: isopentenyl diphosphate biosynthetic process, methylerythritol phosphate pathway (GO:0019288)

Inferred computationally, by protein orthology, from the curated rice pathway; names of forms and residue numbers follow that pathway's proteins.

Parent pathway: Cofactor biosyntheses

Steps, following the curated links (steps without a link are placed after those that make their inputs):

(1) 1-deoxy-D-xylulose-5-phosphate synthase
GA3P + PYR → 1-deoxy-D-xylulose 5-phosphate + CO2
Location: plastid stroma
Catalysed by: 1-deoxy-D-xylulose-5-phosphate synthase, 1-deoxy-D-xylulose-5-phosphate synthase activity (EC 2.2.1.7)
Where:
  GA3P = D-glyceraldehyde 3-phosphate(2-)
  PYR = pyruvate
  1-deoxy-D-xylulose-5-phosphate synthase = any of ONIVA05G16800, ONIVA06G03800, ONIVA07G04700

(2) 2-C-methyl-D-erythritol-4-phosphate+NADP+->1-deoxy-D-xylulose 5-phosphate+NADPH
1-deoxy-D-xylulose 5-phosphate + NADPH → 2-C-methyl-D-erythritol-4-phosphate + NADP+
Location: plastid stroma
Catalysed by: ONIVA01G00460, 1-deoxy-D-xylulose-5-phosphate reductoisomerase activity (EC 1.1.1.267)
Where:
  2-C-methyl-D-erythritol-4-phosphate = 2-C-methyl-D-erythritol 4-(dihydrogen phosphate)
Follows, from another pathway: 1-deoxy-D-xylulose-5-phosphate synthase (in Pyridoxal 5'-phosphate biosynthesis)
Followed by: step 3

(3) 2-C-methyl-D-erythritol 4-phosphate cytidylyltransferase
2-C-methyl-D-erythritol-4-phosphate + CTP → 4-(cytidine 5'-diphospho)-2-C-methyl-D-erythritol + PPi
Location: plastid stroma
Catalysed by: ONIVA01G44680, 2-C-methyl-D-erythritol 4-phosphate cytidylyltransferase activity (EC 2.7.7.60)
Where:
  4-(cytidine 5'-diphospho)-2-C-methyl-D-erythritol = 4-CDP-2-C-methyl-D-erythritol
Followed by: step 4

(4) 4-(cytidine 5'-diphospho)-2-C-methyl-D-erythritol kinase
4-(cytidine 5'-diphospho)-2-C-methyl-D-erythritol + ATP → 2-phospho-4-(cytidine 5'-diphospho)-2-C-methyl-D-erythritol + ADP
Location: plastid stroma
Catalysed by: ONIVA01G38970, 4-(cytidine 5'-diphospho)-2-C-methyl-D-erythritol kinase activity (EC 2.7.1.148)
Where:
  2-phospho-4-(cytidine 5'-diphospho)-2-C-methyl-D-erythritol = 4-CDP-2-C-methyl-D-erythritol 2-phosphate
Followed by: step 5

(5) 2-C-methyl-D-erythritol 2,4-cyclodiphosphate synthase
2-phospho-4-(cytidine 5'-diphospho)-2-C-methyl-D-erythritol → 2-C-methyl-D-erythritol-2,4-cyclodiphosphate + cytidine 5'-monophosphate
Location: plastid stroma
Catalysed by: 2-C-methyl-D-erythritol 2,4-cyclodiphosphate synthase., 2-C-methyl-D-erythritol 2,4-cyclodiphosphate synthase activity (EC 4.6.1.12)
Where:
  2-C-methyl-D-erythritol-2,4-cyclodiphosphate = 2-C-methyl-D-erythritol 2,4-cyclic diphosphate
  2-C-methyl-D-erythritol 2,4-cyclodiphosphate synthase. = any of ONIVA02G31040, ONIVA07G19300
Followed by: step 6

(6) 1-hydroxy-2-methyl-2-(E)-butenyl 4-diphosphate+H2O+a protein disulfide->2-C-methyl-D-erythritol-2,4-cyclodiphosphate+a protein dithiol
2-C-methyl-D-erythritol-2,4-cyclodiphosphate + a protein dithiol → 1-hydroxy-2-methyl-2-(E)-butenyl 4-diphosphate + a protein disulfide + H2O
Location: plastid stroma
Catalysed by: ONIVA02G26130, oxidoreductase activity, acting on CH or CH2 groups, disulfide as acceptor (EC 1.17.4)
Where:
  a protein dithiol = protein dithiol
  1-hydroxy-2-methyl-2-(E)-butenyl 4-diphosphate = (2E)-4-hydroxy-3-methylbut-2-en-1-yl diphosphate
  a protein disulfide = protein disulfide

(7) 1-hydroxy-2-methyl-2-(E)-butenyl 4-diphosphate+NAD(P)H+H+->delta3-isopentenyl-PP+NAD(P)++H2O
1-hydroxy-2-methyl-2-(E)-butenyl 4-diphosphate + NAD(P)H + H+ → IPPP + H2O + NAD(P)+
Location: plastid stroma
Catalysed by: ONIVA03G34530, 4-hydroxy-3-methylbut-2-enyl diphosphate reductase activity (EC 1.17.7.4)
Where:
  NAD(P)H = any of NADH, NADPH
  IPPP = isopentenyl diphosphate(3-)
  NAD(P)+ = any of NAD+, NADP+
Followed by: step 8
Leads on, in another pathway, to: isopentenyl-diphosphate delta-isomerase (in Mevalonate pathway)

(8) Isopentenyl-diphosphate delta-isomerase
IPPP → DMAPP
Location: plastid stroma
Where:
  DMAPP = prenyl diphosphate

(9) 1-hydroxy-2-methyl-2-(E)-butenyl 4-diphosphate+NAD(P)H+H+->dimethylallyl-PP+NAD(P)++H2O
1-hydroxy-2-methyl-2-(E)-butenyl 4-diphosphate + NAD(P)H + H+ → DMAPP + NAD(P)+ + H2O
Location: plastid stroma
Catalysed by: ONIVA03G34530, 4-hydroxy-3-methylbut-2-enyl diphosphate reductase activity (EC 1.17.7.4)

Participating genes (10): ONIVA01G00460, ONIVA01G38970, ONIVA01G44680, ONIVA02G26130, ONIVA02G31040, ONIVA03G34530, ONIVA05G16800, ONIVA06G03800, ONIVA07G04700, ONIVA07G19300